N-acetylmuramate degradation in Streptosporangium saharense

Class: Amino-sugar metabolism. Proteins placed by automatic annotation (unreviewed entries).

Member: N-acetylmuramic acid 6-phosphate etherase (EC 4.2.1.126). Genes: murQ (FHS44_007103, A0A7W7QUH9)
  N-acetyl-D-muramate 6-phosphate + H2O = N-acetyl-D-glucosamine 6-phosphate + (R)-lactate [RHEA:26410]
